Protein lipoylation via endogenous pathway in Tardibacter chloracetimidivorans

Class: Protein modification. Proteins placed by automatic annotation (unreviewed entries).

Sub-pathway: protein N(6)-(lipoyl)lysine from octanoyl-[acyl-carrier-protein]
Step 1 of 2: lipoyl(octanoyl) transferase (EC 2.3.1.181). Genes: lipB (BSL82_07155, A0A1L3ZU05), lipB (BSL82_18470, A0A1L4A0N3)
  octanoyl-[ACP] + L-lysyl-[protein] = N(6)-octanoyl-L-lysyl-[protein] + holo-[ACP] + H(+) [RHEA:17665]
Step 2 of 2: lipoyl synthase (EC 2.8.1.8). Genes: lipA (BSL82_06230, A0A1L3ZTK7)
  [[Fe-S] cluster scaffold protein carrying a second [4Fe-4S](2+) cluster] + N(6)-octanoyl-L-lysyl-[protein] + 2 oxidized [2Fe-2S]-[ferredoxin] + 2 S-adenosyl-L-methionine + 4 H(+) = [[Fe-S] cluster scaffold protein] + N(6)-[(R)-dihydrolipoyl]-L-lysyl-[protein] + 4 Fe(3+) + 2 hydrogen sulfide + 2 5'-deoxyadenosine + 2 L-methionine + 2 reduced [2Fe-2S]-[ferredoxin] [RHEA:16585]
